stachyose biosynthesis

Organism: Dianthus caryophyllus
Source: CarnationCyc enzyme list, placed on PMN pathways by enzyme name (computationally predicted pathway/genome database)

Reactions in order:
1. UDP-α-D-galactose + myo-inositol => H+ + galactinol + UDP (EC 2.4.1.123; 2.4.1.123-RXN)
   no enzyme is linked to this step in the database
2. galactinol + sucrose => myo-inositol + raffinose (EC 2.4.1.82; 2.4.1.82-RXN)
   enzyme: raffinose synthase, encoded by DCA49897, DCA35380, DCA35381, DCA35382, DCA44161, DCA10230, DCA10231, DCA45570, DCA6910, DCA46516, DCA21917, DCA3210, DCA3278, DCA23309, DCA33102, DCA23608, DCA23610
3. galactinol + raffinose => myo-inositol + stachyose (EC 2.4.1.67; 2.4.1.67-RXN)
   enzyme: stachyose synthase, encoded by DCA8327, DCA47741

Genes (19): DCA49897, DCA35380, DCA35381, DCA35382, DCA44161, DCA10230, DCA10231, DCA45570, DCA6910, DCA46516, DCA21917, DCA3210, DCA3278, DCA23309, DCA33102, DCA23608, DCA23610, DCA8327, DCA47741

Identifier: PWY-5337
Synonyms: raffinose biosynthesis
Pathway class: Oligosaccharide Biosynthesis
Evidence in the reference record: experimental
References: PMID 10334866, 11115877, 11846875, 15474032

Summary (from the reference record of this pathway):
General Information: Stachyose and raffinose are two members of the so-called 'raffinose series' of sucrosyl oligosaccharides (also known as raffinose family oligosaccharides, RFOs). Sucrosyl oligosaccharides represent a large portion of primary oligosaccharides in plants (defined as oligosaccharides synthesized by the action of a glycosyl transferase that mediates the transfer of a glycopyranosyl residue to either the glucopyranosyl or fructofuranosyl moiety of sucrose. They are differentiated from secondary oligosaccharides which are generated by the hydrolysis of higher oligosaccharides, polysaccharides or heterosides. For review, see ). Members of the raffinose series occur at least in traces in each plant family; it is one of the most widespread sucrosyl oligosaccharide series in flowering plants and might even be ubiquitous (see for review). This series comprises raffinose, stachyose, verbascose,ajugose (see also ajugose biosynthesis I (galactinol-dependent)) as well as several other compounds with a higher degree of polymerization (DP; the highest is a nonasaccharide; none of these higher-DP oligosaccharides in the series have not yet been named). The sugars of this series consist of α1,6-linked chains of D-galactose attached to the 6-glucosyl position of sucrose. They are synthesized in leaves, roots and tubers. Raffinose is usually found in all parts of the plants including seeds, unless another sucrosyl oligosaccharide series prevails. Stachyose is often the main oligosaccharide in storage organs although variations occur between species. Functionally, these soluble carbohydrates are used for carbon transport and storage by the plant, although they have also been reported as possibly acting as protective agents during maturation of drying seeds and during cold stress [PMID 12223781, 11115899]. Sugars of this series have long been considered as undesirable non-digestible factors that promote flatulence. Recently, however, it has been suggested that they might have beneficial effects on the gut microflora. Moreover, they have been suggested for non-food applications (organ preservation) [PMID 11308150]. Enzymes of the pathway: The first step of the biosynthesis starts with the formation of the unusual galactosyl donor galactinol. The enzyme allowing the formation of this compound is galactinol synthase, which catalyzes the transfer of a galactosyl residue from UDP-galactose onto myo-inositol [UDP-galactose:myo-inositol (1-α-D) galactosyltransferase]. Several enzymes with this activity have been characterized and purified. The only known function of galactinol is in the biosynthesis of RFOs; it has therefore been postulated that galactinol synthase might be the committed and regulatory step for the synthesis of these compounds. The following step consists in the transfer of galactosyl units from galactinol to sucrose to form raffinose, the first RFO of the series. The enzyme catalyzing this reaction is known as raffinose synthase (galactinol:sucrose 6-galactosyltransferase). Stachyose is formed by the additional incorporation of a galactosyl unit to raffinose by a stachyose synthase (galactinol:raffinose 6-galactosyltransferase).
